AGORA2 Lachnospiraceae nov ERR1022277: CoA synthesis
Organism: Lachnospiraceae nov ERR1022277
7 reactions and 5 genes.
Reactions are grouped by the subsystem they have in other AGORA2 strains.

1. acyl-carrier protein synthase, EC 2.7.8.7
   apoprotein + CoA → acyl carrier protein + H+ + adenosine 3,5-bismonophosphate(4-)  (cytoplasm)
   Genes: ERR1022277.contigs.RAST.CDS.1130

2. 2 dehydropantoate 2 reductase, EC 1.1.1.169
   2-Dehydropantoate + H+ + NADPH ⇌ NADP+ + (R)-Pantoate  (cytoplasm)
   Genes: ERR1022277.contigs.RAST.CDS.2224

3. Pantothenate Kinase, EC 2.7.1.33
   ATP + (R)-Pantothenate → D-4-Phosphopantothenate + ADP + H+  (cytoplasm)
   Genes: ERR1022277.contigs.RAST.CDS.762

4. Phosphopantothenate-Cysteine Ligase, EC 6.3.2.-, 6.3.2.5
   D-4-Phosphopantothenate + ATP + L-cysteine → N-((R)-4-Phosphopantothenoyl)-L-cysteine + AMP + H+ + Diphosphate  (cytoplasm)

5. Phosphopantothenoylcysteine Decarboxylase, EC 4.1.1.36
   N-((R)-4-Phosphopantothenoyl)-L-cysteine + H+ → CO2 + Pantetheine 4-phosphate  (cytoplasm)

6. Phosphopantetheine Adenylyltransferase (Ec 2.7.7.3)
   ATP + H+ + Pantetheine 4-phosphate → Dephospho-CoA + Diphosphate  (cytoplasm)
   Genes: ERR1022277.contigs.RAST.CDS.2123

7. Dephospho Coenzyme A Kinase, EC 2.7.1.24
   ATP + Dephospho-CoA → ADP + CoA + H+  (cytoplasm)
   Genes: ERR1022277.contigs.RAST.CDS.2595

Genes: ERR1022277.contigs.RAST.CDS.1130, ERR1022277.contigs.RAST.CDS.2595, ERR1022277.contigs.RAST.CDS.2224, ERR1022277.contigs.RAST.CDS.762, ERR1022277.contigs.RAST.CDS.2123